Organism: Oropetium thomaeum
Source: MapMan bin assignment (PLAZA 5.0)

Genes assigned to this bin (1):
- Ot_Chr1_g14224

MapMan bin: Vesicle trafficking > post-Golgi trafficking > vesicle tethering > HOPS/CORVET tethering complexes > CORVET-specific component VPS8
Identifier: 22.3.4.9.8
Parent bin: Vesicle trafficking > post-Golgi trafficking > vesicle tethering > HOPS/CORVET tethering complexes
